Organism: Mus musculus (translated from human by orthology)
Evidence: text mining, prediction, high-throughput screens or automatic expansion of pathway diagrams; not curated as such by hand

Text-mined or predicted regulation:
Creb1 (Cyclic AMP-responsive element-binding protein 1) represses transcription of [this gene product] [GEREDB; PMID 11923475]
Transcription factors without a cited paper, each regulates transcription of [this gene product]: Ctcf, Egr1, Fos, Foxa1, Foxp1, Gata3, Hnf4a, Tfap2c [PAZAR, DoRothEA confidence D]; Mbd2 [ReMap, DoRothEA confidence D]

Target: Prlhr
Identifier: Q6VMN6
Protein name: Prolactin-releasing peptide receptor